XMP biosynthesis via de novo pathway in Fukomys damarensis

Class: Purine metabolism. Proteins placed by automatic annotation (unreviewed entries).

Sub-pathway: XMP from IMP
Step 1 of 1: IMP dehydrogenase (EC 1.1.1.205). Genes: IMPDH (H920_20035, A0A091CLD3), IMPDH (H920_09266, A0A091DB15)
  IMP + NAD(+) + H2O = XMP + NADH + H(+) [RHEA:11708]
